Organism: Citrus clementina
Source: MapMan bin assignment (PLAZA 5.0)

Genes assigned to this bin (19):
- LOC18039039 (uncharacterized LOC18039039)
- LOC18044289 (protein NUCLEAR FUSION DEFECTIVE 4)
- LOC18045391 (protein NUCLEAR FUSION DEFECTIVE 4)
- LOC18048604 (protein NUCLEAR FUSION DEFECTIVE 4)
- LOC18048603 (protein NUCLEAR FUSION DEFECTIVE 4)
- LOC18041096 (protein NUCLEAR FUSION DEFECTIVE 4)
- LOC18036438 (protein NUCLEAR FUSION DEFECTIVE 4)
- LOC18052996 (protein NUCLEAR FUSION DEFECTIVE 4)
- LOC18043287 (protein NUCLEAR FUSION DEFECTIVE 4)
- LOC18038146 (uncharacterized LOC18038146)
- LOC18045145 (protein NUCLEAR FUSION DEFECTIVE 4)
- LOC18044288 (protein NUCLEAR FUSION DEFECTIVE 4)
- LOC18041004 (protein NUCLEAR FUSION DEFECTIVE 4)
- LOC18048602 (protein NUCLEAR FUSION DEFECTIVE 4)
- LOC18055515 (protein NUCLEAR FUSION DEFECTIVE 4)
- Ciclev10033479m.g
- LOC18033870 (protein NUCLEAR FUSION DEFECTIVE 4)
- LOC18033826 (protein NUCLEAR FUSION DEFECTIVE 4)
- LOC18035912 (protein NUCLEAR FUSION DEFECTIVE 4)

MapMan bin: Solute transport > carrier-mediated transport > MFS superfamily > anion transporter (Fabaceae-N70)
Identifier: 24.2.2.16
Parent bin: Solute transport > carrier-mediated transport > MFS superfamily
